EMBL GEMs Spirosoma aerolatum KACC 17939: genome-scale metabolic model of Spirosoma aerolatum KACC 17939
Built automatically with CarveMe from the RefSeq genome (Machado et al. 2018, PMID 30192979).

The model has 1700 reactions, 1220 metabolites and 861 genes. Metabolites by compartment: cytosol 878, periplasm 179, extracellular space 163.
The model file names no subsystems; reactions are grouped by the subsystem or pathway that their identifiers have in BiGG, VMH, KEGG or MetaCyc, so a group may be only a fragment of its pathway.

Subsystems (reactions, genes):
- Exchange and demand reactions: 162, 0
- Cofactor and Prosthetic Group Biosynthesis: 129, 116
- Cell Envelope Biosynthesis: 120, 56
- Glycerophospholipid metabolism: 112, 20
- Alternate Carbon Metabolism: 112, 104
- Transport, Inner Membrane: 100, 46
- Nucleotide Salvage Pathway: 84, 58
- Transport, Outer Membrane Porin: 67, 4
- Transport: 60, 37
- Membrane Lipid Metabolism: 51, 29
- Lipopolysaccharide Biosynthesis / Recycling: 50, 27
- Transport, extracellular: 37, 26
- Murein Recycling: 32, 19
- Arginine and proline metabolism: 28, 29
- Purine and Pyrimidine Biosynthesis: 23, 24
- Glycolysis / Gluconeogenesis: 22, 30
- Inorganic Ion Transport and Metabolism: 21, 17
- Reactions with no subsystem: 20, 15
- Methionine Metabolism: 19, 18
- Tyrosine, Tryptophan, and Phenylalanine Metabolism: 19, 25
- Valine, leucine, and isoleucine metabolism: 18, 16
- Transport, Outer Membrane: 17, 8
- Amino acids and related molecules: 17, 10
- Lysine metabolism: 16, 9
- Oxidative Phosphorylation: 16, 24
- Carbohydrates and related molecules: 14, 9
- Murein Biosynthesis: 13, 8
- Cysteine Metabolism: 13, 18
- Folate Metabolism: 13, 12
- Citric Acid Cycle: 12, 16
- Threonine and Lysine Metabolism: 12, 19
- Pentose phosphate pathway: 12, 16
- Pyruvate metabolism: 10, 12
- Histidine metabolism: 10, 13
- Glycine and Serine Metabolism: 9, 12
- 4 hydroxyphenylacetate catabolism: 8, 6
- Aromatic Compounds Degradation, B Ketoadipate pathway: 8, 6
- Lipids: 7, 7
- Nitrogen metabolism: 7, 5
- Alanine and Aspartate Metabolism: 7, 14
- Vitamins and Cofactor Biosynthesis: 6, 4
- Amino Acid Metabolism: 6, 6
- Mannan Metabolism: 6, 2
- Tyrosine metabolism: 5, 4
- Methylglyoxal Metabolism: 5, 7
- Glutamate metabolism: 5, 7
- Lysine biosynthesis: 4, 3
- Sulfur metabolism: 4, 4
- Other Amino Acid Metabolism: 4, 5
- Starch and sucrose metabolism: 4, 7
- Pyrimidine metabolism: 4, 3
- Valine, leucine and isoleucine degradation: 4, 3
- Glyoxylate and dicarboxylate metabolism: 4, 6
- Xylan Metabolism: 4, 4
- Aromatic Acid Breakdown: 3, 4
- Aromatic Compound degradation: 3, 4
- Fatty Acid Degradation: 3, 4
- Riboflavin metabolism: 3, 4
- Propanoate metabolism: 3, 5
- Nucleotides and nucleic acids: 3, 4
- Nucleotide Metabolism: 3, 3
- TCA cycle: 3, 6
- Glycine, serine and threonine metabolism: 3, 0
- Membrane bioenergetics: 3, 2
- Purine metabolism: 3, 2
- Pyrimidine catabolism: 3, 2
- Fatty acid activation: 3, 1
- Fatty Acid Metabolism: 3, 1
- Energy Metabolism: 3, 2
- Central Metabolism: 3, 8
- Fatty acid synthesis: 3, 2
- Anaplerotic Reactions: 3, 5
- NAD Metabolism: 3, 3
- Nucleotides: 2, 3
- Glycerolipid metabolism: 2, 5
- Redox Metabolism: 2, 4
- Alternate Carbon and Nitrogen source, Amines and Polyamines Metabolism: 2, 1
- Butanoate metabolism: 2, 3
- Folate biosynthesis: 2, 2
- Terpenoid backbone biosynthesis: 2, 1
- Polyprenyl Metabolism: 2, 1
- Phosphate and sulfur: 2, 0
- Putative Transporters: 2, 1
- Galactose metabolism: 2, 1
- Glucan Metabolism: 2, 2
- Glutathione metabolism: 2, 2
- Biomass and maintenance functions: 2, 3
- Gluconeogenesis: 2, 1
- Respiration: 2, 2
- Pentose and glucuronate interconversions: 2, 1
- Glycine, serine, alanine, and threonine metabolism: 2, 1
- Ubiquinone and other terpenoid-quinone biosynthesis: 1, 1
- Benzoate degradation: 1, 1
- Urea cycle and metabolism of amino groups: 1, 1
- Transport of unknown mechanism: 1, 0
- IMP Biosynthesis: 1, 2
- Stickland Reaction: 1, 1
- Starch metabolism: 1, 1
- Phenylalanine, tyrosine and tryptophan biosynthesis: 1, 2
- Transport, ABC system: 1, 0
- UTP/CTP de novo Synthesis: 1, 1
- Glycolysis: 1, 2
- One carbon pool by folate: 1, 2
- Membrane Metabolism: 1, 0
- Glyoxylate Metabolism: 1, 1
- Glycogen Metabolism: 1, 1
- ICIT transport: 1, 1
- Fatty acid elongation: 1, 2
- Respiratory chain: 1, 1
- Laminarine Metabolism: 1, 1
- 1 2 Propanediol Catabolism: 1, 1
- Inositol Metabolism: 1, 1
- Nicotinate and nicotinamide metabolism: 1, 1
- Other: 1, 0
- Nitrite metabolism: 1, 1
- Vitamin B6 metabolism: 1, 1
- Pyridoxine Metabolism: 1, 1
- Raffinose Metabolism: 1, 1
- Fructose and mannose metabolism: 1, 2
- Secondary transporters: 1, 0
- Glycogen and sucrose metabolism: 1, 1
- Oxidoreduction of electron transfer metabolites: 1, 1
- Cofactor and Prosthetic Group Metabolism: 1, 5
- Thiamine metabolism: 1, 1
- Tryptophan metabolism: 1, 1
- Aminosugar metabolism: 1, 1

Biomass reaction Biomass reaction: 0.000215957 10-Formyltetrahydrofolate + 0.497466 L-Alanine + 0.000215957 S-Adenosyl-L-methionine + 0.286451 L-Arginine + 0.233442 L-Asparagine + 0.233442 L-Aspartate + 52.4155 ATP + 0.00504062 Calcium + 0.00504062 Chloride + 0.000557809 Coenzyme A + 9.68419e-05 Co2+ + 0.129292 CTP + 0.000686609 Cu2+ + 0.0886878 L-Cysteine + 0.0253397 DATP + 0.0261638 DCTP + 0.0261638 DGTP + 0.0253397 DTTP + 0.000215957 Flavin adenine dinucleotide oxidized + 0.00650293 Fe2+ + 0.00756142 Fe3+ + 0.254849 L-Glutamine + 0.254849 L-Glutamate + 0.59329 Glycine + 0.208303 GTP + 47.0666 H2O + 0.0917461 L-Histidine + 0.281354 L-Isoleucine + 0.189029 Potassium + 0.436303 L-Leucine + 0.332324 L-Lysine + 0.148832 L-Methionine + 0.00840103 Magnesium + 0.000215957 5,10-Methylenetetrahydrofolate + 0.000669178 Mn2+ + 9.68419e-05 Menaquinol 8 + 0.00177318 Nicotinamide adenine dinucleotide + 0.000432883 Nicotinamide adenine dinucleotide phosphate + 0.179414 L-Phenylalanine + 0.214074 L-Proline + 0.000215957 Pyridoxal 5'-phosphate + 0.000215957 Riboflavin + 0.208977 L-Serine + 0.004201 Sulfate + 0.000215957 5,6,7,8-Tetrahydrofolate + 0.000215957 Thiamine diphosphate + 0.245675 L-Threonine + 0.0550478 L-Tryptophan + 0.133541 L-Tyrosine + 0.0968419 Undecaprenyl-diphospho-N-acetylmuramoyl-(N-acetylglucosamine)-L-ala-D-glu-meso-2,6-diaminopimeloyl-D-ala-D-ala + 0.139553 UTP + 0.409798 L-Valine + 0.000330231 Zinc => 52.2462 ADP + 52.2462 H+ + 52.242 Phosphate + 0.749462 Diphosphate